# Cell wall organisation > cellulose > cellulose synthase complex (CSC) > CSC trafficking

Organism: Trochodendron aralioides
Source: MapMan bin assignment (PLAZA 5.0)

Cell wall organisation > cellulose > cellulose synthase complex (CSC) > CSC trafficking > regulatory protein (SHOU4) (2):
- TAR626G1161
- TAR383G0120

Cell wall organisation > cellulose > cellulose synthase complex (CSC) > CSC trafficking > regulatory protein (PATROL1) (1):
TAR375G0386

Identifier: 21.1.1.3
Parent bin: Cell wall organisation > cellulose > cellulose synthase complex (CSC)
Child terms with annotated genes: Cell wall organisation > cellulose > cellulose synthase complex (CSC) > CSC trafficking > regulatory protein (SHOU4) (2); Cell wall organisation > cellulose > cellulose synthase complex (CSC) > CSC trafficking > regulatory protein (PATROL1) (1)
